Urate degradation in Aureobasidium namibiae CBS 147.97

Class: Purine metabolism. Proteins placed by automatic annotation (unreviewed entries).

Sub-pathway: (S)-allantoin from urate
Step 1 of 3: factor independent urate hydroxylase (EC 1.7.3.3). Genes: M436DRAFT_68503 (A0A074WVR2)
  urate + O2 + H2O = 5-hydroxyisourate + H2O2 [RHEA:21368]
